L-alanine degradation via dehydrogenase pathway in Nocardioides luti

Class: Amino-acid degradation. Proteins placed by automatic annotation (unreviewed entries).

Sub-pathway: NH(3) and pyruvate from L-alanine
Step 1 of 1: alanine dehydrogenase (EC 1.4.1.1). Genes: ald (H5V45_00085, A0A7X0RCI3), ald (H5V45_09410, A0A7X0VAN9)
  L-alanine + NAD(+) + H2O = pyruvate + NH4(+) + NADH + H(+) [RHEA:18405]
